3',5'-cyclic AMP degradation in Cochlearius cochlearius

Class: Purine metabolism. Proteins placed by automatic annotation (unreviewed entries).

Sub-pathway: AMP from 3',5'-cyclic AMP
Step 1 of 1: 3',5'-cyclic-AMP phosphodiesterase (EC 3.1.4.53). Genes: Pde4b (COCCOC_R12501, A0A7K8PGK4), Pde4d (COCCOC_R14177, A0A7K8PKD0), Pde8b (COCCOC_R03846, A0A7K8PZH0)
  3',5'-cyclic AMP + H2O = AMP + H(+) [RHEA:25277]
